Phenylalanine metabolism in Solilutibacter oculi
Subsystem of 2172536.3 (emmamglass/ProbioticsAndWomensHealth), a genome-scale metabolic model of Solilutibacter oculi. It holds 12 reactions and 14 genes.
The model file names no subsystems; reactions are grouped by the subsystem or pathway that their identifiers have in BiGG, VMH, KEGG or MetaCyc, so a group may be only a fragment of its pathway.
Identifiers like amo:Anamo_0184 are KEGG genes, often of other species, which seem to stand in for this genome's matching genes.

- (E)-Cinnamate + NADH + H+ ⇌ Phenylpropanoate + NAD in the cytosol. Phenylpropanoate:NAD+ delta2-oxidoreductase (EC 1.3.1.31), encoded by amo:Anamo_0184.
- NADH + O2 + H+ + Phenylpropanoate → cis-3-(3-carboxyethyl)-3,5-cyclohexadiene-1,2-diol + NAD in the cytosol. 3-phenylpropanoate,NADH:oxygen oxidoreductase (2,3-hydroxylating) (EC 1.14.12.19), encoded by lue:DCD74_07615 or tro:trd_A0838.
- (3S)-3-Hydroxyadipyl-CoA ⇌ 5-Carboxy-2-pentenoyl-CoA + H2O in the cytosol. 2,3-Dehydroadipyl-Coa Hydratase (EC 4.2.1.17), encoded by dex:HWD60_13890 or lue:DCD74_02915.
- 2-Phenylacetamide + H2O + H+ ⇌ PACT + NH3 in the cytosol. 2-phenylacetamide amidohydrolase (EC 3.5.1.4), encoded by lagg:B0E33_10030 or vei:Veis_0353.
- ATP + CoA + PACT → Phenylacetyl-CoA + PPi + AMP + 2 H+ in the cytosol. Phenylacetate-Coa Ligase (EC 6.2.1.30), encoded by dwd:DSCW_47150.
- Phenylpyruvate + O2 → 2-Hydroxyphenylacetate + CO2 in the cytosol. Phenylpyruvate Dioxygenase (EC 1.13.11.27), encoded by lue:DCD74_08675.
- L-Glutamate + Phenylpyruvate ⇌ 2-Oxoglutarate + L-Phenylalanine in the cytosol. Phenylalanine Transaminase (EC 2.6.1.1, 2.6.1.5, 2.6.1.57), encoded by lue:DCD74_01705 or lue:DCD74_05285.
- L-Phenylalanine + Tetrahydrobiopterin + O2 → H2O + L-Tyrosine + Dihydrobiopterin in the cytosol. L-Phenylalanine,Tetrahydrobiopterin:Oxygen Oxidoreductase (4-Hydroxylating) (EC 1.14.16.1), encoded by lue:DCD74_10085.
- NADH + O2 + H+ + (E)-Cinnamate → cis-3-(3-Carboxyethenyl)-3,5-cyclohexadiene-1,2-diol + NAD in the cytosol. trans-Cinnamate,NADH:oxygen oxidoreductase (2,3-hydroxylating) (EC 1.14.12.19), encoded by lue:DCD74_07615 or tro:trd_A0838.
- NAD + (3S)-3-Hydroxyadipyl-CoA ⇌ 3-Oxoadipyl-CoA + NADH + H+ in the cytosol. 3-Hydroxyadipyl-Coa Dehydrogenase (EC 1.1.1.157, 1.1.1.35), encoded by lue:DCD74_02915.
- Acetyl-CoA + Succinyl-CoA ⇌ 3-Oxoadipyl-CoA + CoA in the cytosol. Succinyl-CoA:acetyl-CoA C-acyltransferase (EC 2.3.1.-, 2.3.1.16, 2.3.1.174), encoded by lue:DCD74_04355.
- Hippurate + H2O ⇌ Glycine + Benzoate in the cytosol. N-Benzoylglycine amidohydrolase (EC 3.5.1.32), encoded by ngg:RG540_CH38170.

Genes: amo:Anamo_0184, dex:HWD60_13890, lue:DCD74_02915, lagg:B0E33_10030, vei:Veis_0353, lue:DCD74_10085, lue:DCD74_08675, lue:DCD74_01705, lue:DCD74_05285, lue:DCD74_07615, tro:trd_A0838, lue:DCD74_04355, dwd:DSCW_47150, ngg:RG540_CH38170